Lipid IV(A) biosynthesis in Pasteurella dagmatis ATCC 43325

Class: Glycolipid biosynthesis. Proteins placed by automatic annotation (unreviewed entries).

Sub-pathway: lipid IV(A) from (3R)-3-hydroxytetradecanoyl-[acyl-carrier-protein] and UDP-N-acetyl-alpha-D-glucosamine
Step 1 of 6: acyl-[acyl-carrier-protein]--UDP-N-acetylglucosamine O-acyltransferase (EC 2.3.1.129). Genes: lpxA (HMPREF0621_0511, C9PND7)
  a (3R)-hydroxyacyl-[ACP] + UDP-N-acetyl-alpha-D-glucosamine = a UDP-3-O-[(3R)-3-hydroxyacyl]-N-acetyl-alpha-D-glucosamine + holo-[ACP] [RHEA:67812]
Step 2 of 6: UDP-3-O-acyl-N-acetylglucosamine deacetylase (EC 3.5.1.108). Genes: lpxC (HMPREF0621_0355, C9PMY1)
  a UDP-3-O-[(3R)-3-hydroxyacyl]-N-acetyl-alpha-D-glucosamine + H2O = a UDP-3-O-[(3R)-3-hydroxyacyl]-alpha-D-glucosamine + acetate [RHEA:67816]
Step 4 of 6: UDP-2,3-diacylglucosamine diphosphatase (EC 3.6.1.54). Genes: lpxH (HMPREF0621_1076, C9PQ02)
  UDP-2-N,3-O-bis[(3R)-3-hydroxytetradecanoyl]-alpha-D-glucosamine + H2O = 2-N,3-O-bis[(3R)-3-hydroxytetradecanoyl]-alpha-D-glucosaminyl 1-phosphate + UMP + 2 H(+) [RHEA:25213]
Step 6 of 6: tetraacyldisaccharide 4'-kinase (EC 2.7.1.130). Genes: lpxK (HMPREF0621_1651, C9PRM7)
  a lipid A disaccharide + ATP = a lipid IVA + ADP + H(+) [RHEA:67840]
